Organism: Lactobacillus kimbladii. Proteins placed by automatic annotation (unreviewed entries).

Member: tRNA (guanine(46)-N(7))-methyltransferase (EC 2.1.1.33). Genes: trmB (JF75_12590, A0A0F4LI98)
  guanosine(46) in tRNA + S-adenosyl-L-methionine = N(7)-methylguanosine(46) in tRNA + S-adenosyl-L-homocysteine [RHEA:42708]

Pathway: N(7)-methylguanine-tRNA biosynthesis (trna modification) in Lactobacillus kimbladii.
